# Starch and sucrose metabolism - Ammonicoccus fulvus
KEGG pathway afuv00500
Organism: Ammonicoccus fulvus (Prokaryotes > Bacteria > Actinomycetota > Ammonicoccus)
Derived from the reference map by orthology, which does not show that the pathway is active here.
Class: Metabolism > Carbohydrate metabolism

[Trehalose biosynthesis, D-glucose-1P => trehalose (module M00565, partly present)]
1) D-Glucose 1-phosphate => ADP-glucose. ATP + D-Glucose 1-phosphate <=> Diphosphate + ADP-glucose (R00948, EC 2.7.7.27). Catalysed by glucose-1-phosphate adenylyltransferase: glgC (AADG42_14465), AADG42_18000.
2) ADP-glucose => Amylose. Reaction R02421. No gene is listed for this step.
3) Amylose <=> Starch (R02110, EC 2.4.1.18). Catalysed by 1,4-alpha-glucan branching enzyme: glgB (AADG42_08760).
4) Starch => Maltodextrin. Reaction R11261. No gene is listed for this step.
5) Maltodextrin <=> 1-alpha-D-[(1->4)-alpha-D-Glucosyl](n-1)-alpha-D-glucopyranoside (R01824, EC 5.4.99.15). Catalysed by (1->4)-alpha-D-glucan 1-alpha-D-glucosylmutase: treY (AADG42_03690).
6) 1-alpha-D-[(1->4)-alpha-D-Glucosyl](n-1)-alpha-D-glucopyranoside => alpha,alpha-Trehalose. 1-alpha-D-[(1->4)-alpha-D-Glucosyl](n-1)-alpha-D-glucopyranoside + H2O <=> alpha,alpha-Trehalose + Maltodextrin (R11256, EC 3.2.1.141). Catalysed by maltooligosyltrehalose trehalohydrolase: treZ (AADG42_16675).

[Glycogen degradation, glycogen => glucose-6P (module M00855, partly present)]
1) Starch => D-Glucose 1-phosphate. Starch + Orthophosphate <=> Amylose + D-Glucose 1-phosphate (R02111, EC 2.4.1.1). Catalysed by glycogen phosphorylase: AADG42_08755, glgP (AADG42_08780); 4-alpha-glucanotransferase: malQ (AADG42_06300).
2) D-Glucose 1-phosphate <=> D-Glucose 6-phosphate (R08639, EC 5.4.2.2). Catalysed by phosphoglucomutase: pgm (AADG42_08745).

[Further reactions]
- D-Glucose 1-phosphate => UDP-glucose. UTP + D-Glucose 1-phosphate <=> Diphosphate + UDP-glucose (R00289, EC 2.7.7.9). Catalysed by UTP--glucose-1-phosphate uridylyltransferase: AADG42_05660.
- D-Glucose => D-Glucose 6-phosphate. ATP + D-Glucose <=> ADP + D-Glucose 6-phosphate (R00299, EC 2.7.1.2). Catalysed by glucokinase: AADG42_07075.
- alpha,alpha-Trehalose => D-Glucose + beta-D-Glucose 1-phosphate. alpha,alpha-Trehalose + Orthophosphate <=> D-Glucose + beta-D-Glucose 1-phosphate (R02727, EC 2.4.1.64). Catalysed by alpha,alpha-trehalose phosphorylase: AADG42_05230.
- D-Glucose 6-phosphate <=> D-Fructose 6-phosphate (R00771, EC 5.3.1.9). Catalysed by glucose-6-phosphate isomerase: pgi (AADG42_00210).
- UDP-glucose + D-Glucose 6-phosphate => alpha,alpha'-Trehalose 6-phosphate. UDP-glucose + alpha-D-Glucose 6-phosphate <=> UDP + alpha,alpha'-Trehalose 6-phosphate (R02737, EC 2.4.1.15). Catalysed by trehalose 6-phosphate synthase: AADG42_17445.
- alpha,alpha'-Trehalose 6-phosphate => alpha,alpha-Trehalose. alpha,alpha'-Trehalose 6-phosphate + H2O <=> alpha,alpha-Trehalose + Orthophosphate (R02778, EC 3.1.3.12). Catalysed by trehalose 6-phosphate phosphatase: otsB (AADG42_17450).
- D-Glucose 1-phosphate + ADP-glucose => alpha-Maltose 1-phosphate. ADP-glucose + D-Glucose 1-phosphate <=> ADP + alpha-Maltose 1-phosphate (R11530, EC 2.4.1.342). Catalysed by alpha-maltose-1-phosphate synthase: glgA (AADG42_14470).
- alpha-Maltose 1-phosphate => Amylose. alpha-Maltose 1-phosphate + Amylose(n) <=> Orthophosphate + Amylose(n+2) (R09994, EC 2.4.99.16). Catalysed by starch synthase (maltosyl-transferring): AADG42_08775.
- Cellobiose => D-Glucose. Cellobiose + H2O <=> 2 D-Glucose (R00306, EC 3.2.1.21). Catalysed by beta-glucosidase: AADG42_15440, AADG42_15750.
- Cellodextrin => Cellobiose + D-Glucose. Cellodextrin + (n-2) H2O <=> (n-2) D-Glucose + Cellobiose (R02887, EC 3.2.1.21). Catalysed by beta-glucosidase: AADG42_15440, AADG42_15750.
- Starch <=> Dextrin + Maltose (R02112, EC 3.2.1.1). Catalysed by maltose alpha-D-glucosyltransferase / alpha-amylase: treS (AADG42_08770).
- Maltose => D-Glucose. Maltose + H2O <=> 2 D-Glucose (R00028, EC 3.2.1.20). Catalysed by alpha-glucosidase: AADG42_06690.
- Maltose <=> alpha,alpha-Trehalose (R01557, EC 5.4.99.16). Catalysed by maltose alpha-D-glucosyltransferase / alpha-amylase: treS.
- Maltose => D-Glucose + Amylose. Amylose + n D-Glucose <=> n Maltose (R05196, EC 2.4.1.25). Catalysed by 4-alpha-glucanotransferase: malQ.
- Maltose => alpha-Maltose 1-phosphate. ATP + Maltose <=> ADP + alpha-Maltose 1-phosphate (R09945, EC 2.7.1.175). Catalysed by maltokinase: AADG42_08765.
- Maltodextrin => Maltose. Maltodextrin + H2O <=> Maltose (R11262, EC 3.2.1.1). Catalysed by maltose alpha-D-glucosyltransferase / alpha-amylase: treS.
- Sucrose => D-Glucose + D-Fructose. Sucrose + H2O <=> D-Fructose + D-Glucose (R00801, EC 3.2.1.20). Catalysed by alpha-glucosidase: AADG42_06690.
- D-Fructose => D-Fructose 6-phosphate. ATP + D-Fructose <=> ADP + D-Fructose 6-phosphate (R00760, EC 2.7.1.4). Catalysed by fructokinase: AADG42_07120.
- beta-D-Glucoside => D-Glucose. beta-D-Glucoside + H2O <=> D-Glucose + ROH (R03527, EC 3.2.1.21). Catalysed by beta-glucosidase: AADG42_15440, AADG42_15750.
